# Vesicle trafficking > Golgi-ER retrograde trafficking > vesicle tethering > COG tethering complex > component COG8

Organism: Secale cereale
Source: MapMan bin assignment (PLAZA 5.0)

Genes assigned to this bin (1):
- GWHGASIY024954

Identifier: 22.2.3.1.8
Parent bin: Vesicle trafficking > Golgi-ER retrograde trafficking > vesicle tethering > COG tethering complex
